Pathway: Protein export - Citricoccus sp. SGAir0253
KEGG pathway cig03060
Organism: Citricoccus sp. SGAir0253 (Prokaryotes > Bacteria > Actinomycetota > Citricoccus)
Derived from the reference map by orthology, which does not show that the pathway is active here.
Class: Genetic Information Processing > Folding, sorting and degradation

Genes
  secY (E7744_04090): preprotein translocase subunit SecY [K03076]
  secG (E7744_07945): preprotein translocase subunit SecG [K03075]
  secA (E7744_05725): preprotein translocase subunit SecA [K03070; EC 7.4.2.8]
  E7744_09320: signal recognition particle protein [K03106; EC 3.6.5.4]
  ffs (E7744_13440): signal recognition particle sRNA small type [K01983]
  ftsY (E7744_09335): signal recognition particle-docking protein FtsY [K03110]
  E7744_15225: signal peptidase (SPase) II [K03101; EC 3.4.23.36]
